Organism: Flavobacterium columnare. Proteins placed by automatic annotation (unreviewed entries).

Sub-pathway: 2-oxobutanoate from L-threonine
Step 1 of 1: threonine ammonia-lyase (EC 4.3.1.19). Genes: ilvA (EH230_14115, A0A437U8C3)
  L-threonine = 2-oxobutanoate + NH4(+) [RHEA:22108]

Sub-pathway: L-isoleucine from 2-oxobutanoate
Step 1 of 4: acetolactate synthase (EC 2.2.1.6). Genes: ilvN (EH230_14105, A0A437U8D3), ilvB (EH230_14100, A0A437U8L4)
  2 pyruvate + H(+) = (2S)-2-acetolactate + CO2 [RHEA:25249]
Step 3 of 4: dihydroxy-acid dehydratase (EC 4.2.1.9). Genes: ilvD (EH230_14095, A0A437U8D6)
  (2R)-2,3-dihydroxy-3-methylbutanoate = 3-methyl-2-oxobutanoate + H2O [RHEA:24809]
  (2R,3R)-2,3-dihydroxy-3-methylpentanoate = (S)-3-methyl-2-oxopentanoate + H2O [RHEA:27694]
Step 4 of 4: branched-chain-amino-acid transaminase (EC 2.6.1.42). Genes: ilvE (EH230_14090, A0A437U8D4)
  L-isoleucine + 2-oxoglutarate = (S)-3-methyl-2-oxopentanoate + L-glutamate [RHEA:24801]
  L-leucine + 2-oxoglutarate = 4-methyl-2-oxopentanoate + L-glutamate [RHEA:18321]
  L-valine + 2-oxoglutarate = 3-methyl-2-oxobutanoate + L-glutamate [RHEA:24813]
Step 4 of 4: branched-chain-amino-acid transaminase (EC 2.6.1.42). Genes: EH230_01445 (A0A2N9PCF3)
  L-valine + 2-oxoglutarate = 3-methyl-2-oxobutanoate + L-glutamate [RHEA:24813]
  L-leucine + 2-oxoglutarate = 4-methyl-2-oxopentanoate + L-glutamate [RHEA:18321]
  L-isoleucine + 2-oxoglutarate = (S)-3-methyl-2-oxopentanoate + L-glutamate [RHEA:24801]

Not placed at a step:
Other members. Genes: EH230_14110 (A0A437U8G7)

Pathway: L-isoleucine biosynthesis (amino-acid biosynthesis) in Flavobacterium columnare.
